Organism: Cupriavidus agavae. Proteins placed by automatic annotation (unreviewed entries).

Member: aconitate hydratase (EC 4.2.1.3); 2-methylisocitrate dehydratase (EC 4.2.1.99). Genes: EV147_4644 (A0A4Q7RCB0)
  citrate = D-threo-isocitrate [RHEA:10336]
  (2S,3R)-3-hydroxybutane-1,2,3-tricarboxylate = 2-methyl-cis-aconitate + H2O [RHEA:17941]
Member: methylisocitrate lyase (EC 4.1.3.30). Genes: prpB (EV147_1069, A0A4Q7S6Z4)
  (2S,3R)-3-hydroxybutane-1,2,3-tricarboxylate = pyruvate + succinate [RHEA:16809]

Pathway: propanoate degradation (organic acid metabolism) in Cupriavidus agavae.
